A KEGG organism pathway
Organism: Nostoc flagelliforme (Prokaryotes > Bacteria > Cyanobacteriota > Nostoc)
Genes are placed on KEGG's reference pathway by orthology. The organism may not use every step.

Reactions
5-Oxopentanoate <=> Glutarate. 5-Oxopentanoate + NAD+ + H2O <=> Glutarate + NADH + H+ (R02401, EC 1.2.1.20). Catalysed by succinate-semialdehyde dehydrogenase / glutarate-semialdehyde dehydrogenase: COO91_07013.
(S)-2-Hydroxyglutarate => 2-Oxoglutarate. (S)-2-Hydroxyglutarate + Quinone <=> 2-Oxoglutarate + Hydroquinone (R12217, EC 1.1.5.13). Catalysed by (S)-2-hydroxyglutarate dehydrogenase: COO91_02154.
Acetoacetyl-CoA => Acetyl-CoA. 2 Acetyl-CoA <=> CoA + Acetoacetyl-CoA (R00238, EC 2.3.1.9). Catalysed by acetyl-CoA C-acetyltransferase: COO91_02130.
Enzyme N6-(dihydrolipoyl)lysine => Enzyme N6-(lipoyl)lysine. Enzyme N6-(dihydrolipoyl)lysine + NAD+ <=> Enzyme N6-(lipoyl)lysine + NADH + H+ (R07618, EC 1.8.1.4). Catalysed by dihydrolipoyl dehydrogenase: COO91_06008.
4-Trimethylammoniobutanal => 4-Trimethylammoniobutanoate. 4-Trimethylammoniobutanal + NAD+ + H2O <=> 4-Trimethylammoniobutanoate + NADH + H+ (R03283, EC 1.2.1.3). Catalysed by aldehyde dehydrogenase (NAD+): COO91_02351, COO91_02963.

This pathway is Lysine degradation - Nostoc flagelliforme.
KEGG pathway nfl00310
Class: Metabolism > Amino acid metabolism
